FMN biosynthesis in Dyadobacter flavalbus

Class: Cofactor biosynthesis. Proteins placed by automatic annotation (unreviewed entries).

Sub-pathway: FMN from riboflavin (ATP route)
Step 1 of 1: riboflavin kinase (EC 2.7.1.26); FAD synthase (EC 2.7.7.2). Genes: FEM33_12415 (A0A5M8QYK4)
  riboflavin + ATP = FMN + ADP + H(+) [RHEA:14357]
  FMN + ATP + H(+) = FAD + diphosphate [RHEA:17237]
